RNA biosynthesis > transcriptional activation > E2F/DP transcription factor
Galdieria sulphuraria, MapMan bin assignment (Mercator4 X4, Ensembl Plants 39)

Identifier: 15.7.10
Parent bin: RNA biosynthesis > transcriptional activation

Genes assigned to this bin (5):
- Gasu_53860 (transcription factor E2F)
- Gasu_02560 (transcription factor Dp, invertebrate)
- Gasu_41570 (transcription factor E2F)
- Gasu_05010 (E2F transcription factor 7/8)
- Gasu_07000 (transcription factor)
